protein N-glycosylation processing phase (plants and animals) in Chlorella ohadii
Subsystem of Chlorella Ohadii GEM (fayazsoleymani/c_ohadii_GEM), a genome-scale metabolic model of Chlorella ohadii. It holds 12 reactions and 7 genes.
The model file names no subsystems; reactions are grouped by the subsystem or pathway that their identifiers have in BiGG, VMH, KEGG or MetaCyc, so a group may be only a fragment of its pathway.

- Man8GlcNAc2-protein-A123B13 + H2O → beta-D-mannopyranose + Man7GlcNAc2-protein-A123B1 in the cytoplasm. Man8GlcNAc2 isomer 8A1,2,3B1,3 1,2-alpha-mannosidase, encoded by KAI7835449.1 or KAI7837180.1.
- Man7GlcNAc2-protein-A123B1 + H2O → beta-D-mannopyranose + Man6GlcNAc2-protein-A123 in the cytoplasm. Man7GlcNAc2 isomer 7A1,2,3B1 1,2-alpha-mannosidase, encoded by KAI7835449.1 or KAI7837180.1.
- Man6GlcNAc2-protein-A123 + H2O → beta-D-mannopyranose + Mannosyl5-N-Glycans in the cytoplasm. Man6GlcNAc2 isomer 6A1,2,3 1,2-alpha-mannosidase, encoded by KAI7835449.1 or KAI7837180.1.
- GlcMan9GlcNAc2-proteins + H2O → alpha-D-glucopyranose + Man9GlcNAc2-proteins in the extracellular. Glc1Man9GlcNAc2 alpha-1,3-glucosidase (EC 3.2.1.207), encoded by KAI7840008.1 and KAI7844693.1.
- Man8GlcNAc2-protein-A123B13 + H2O → beta-D-mannopyranose + Man7GlcNAc2-protein-A123B3 in the cytoplasm. Man8GlcNAc2 isomer 8A1,2,3B1,3 1,2-alpha-mannosidase;(mannosyl)8(N-acetylglucosaminyl)2 alpha-1,2-mannosidase (EC 3.2.1.210), encoded by KAI7835449.1 or KAI7837180.1 or KAI7845320.1.
- Man7GlcNAc2-protein-A123B3 + H2O → beta-D-mannopyranose + Man6GlcNAc2-protein-A123 in the cytoplasm. Man7GlcNAc2 isomer 7A1,2,3B3 1,2-alpha-mannosidase (EC 3.2.1.113), encoded by KAI7835449.1 or KAI7837180.1.
- H2O + CPD-18077 → Glc2Man9GlcNAc2-proteins + beta-D-glucopyranose in the extracellular. Glc3Man9GlcNAc2 alpha-1,2-glucosidase;mannosyl-oligosaccharide alpha-1,2-glucosidase (EC 3.2.1.106), encoded by KAI7842274.1.
- H2O + GlcMan9GlcNAc2-proteins → D-glucosyl-alpha(1rarr3)- alpha-D-mannose + Man8-GlcNAc2-protein-A123B12 in the cytoplasm. glycoprotein endo-alpha-1,2-mannosidase (EC 3.2.1.130), encoded by KAI7837064.1.
- Man8-GlcNAc2-protein-A123B12 + H2O → beta-D-mannopyranose + Man7GlcNAc2-protein-A123B2 in the cytoplasm. Man8GlcNAc2 isomer 8A1,2,3B1,2 1,2-alpha-mannosidase, encoded by KAI7835449.1 or KAI7837180.1.
- H2O + Glc2Man9GlcNAc2-proteins → alpha-D-glucopyranose + GlcMan9GlcNAc2-proteins in the endoplasmicReticulum. Glc2Man9GlcNAc2 alpha-1,3-glucosidase_endoplasmicReticulum (EC 3.2.1.207), encoded by KAI7840008.1 and KAI7844693.1.
- H2O + Man8GlcNAc2-protein-A123B23 → beta-D-mannopyranose + Man7GlcNAc2-protein-A123B2 in the chloroplast. Man8GlcNAc2 isomer 8A1,2,3B2,3 1,2-alpha-mannosidase_chloroplast (EC 3.2.1.113), encoded by KAI7835449.1 or KAI7837180.1.
- H2O + Man7GlcNAc2-protein-A123B2 → beta-D-mannopyranose + Man6-GlcNAc2-protein-A12B2 in the chloroplast. Man7GlcNAc2 isomer 7A1,2,3B2 1,2-alpha-mannosidase_chloroplast, encoded by KAI7835449.1 or KAI7837180.1.